A KEGG organism pathway
Organism: Aeromonas allosaccharophila (Prokaryotes > Bacteria > other Gammaproteobacteria > Aeromonas)
Derived from the reference map by orthology, which does not show that the pathway is active here.

[Reaction sequence 1]
1. L-Glutamate => L-Glutamyl 5-phosphate. ATP + L-Glutamate <=> ADP + L-Glutamyl 5-phosphate (R00239, EC 2.7.2.11). Catalysed by glutamate 5-kinase: proB (I6G90_19820).
2. L-Glutamyl 5-phosphate => L-Glutamate 5-semialdehyde. L-Glutamate 5-semialdehyde + Orthophosphate + NADP+ <=> L-Glutamyl 5-phosphate + NADPH + H+ (R03313, EC 1.2.1.41). Catalysed by glutamate-5-semialdehyde dehydrogenase: I6G90_19825.
3. L-Glutamate 5-semialdehyde <=> (S)-1-Pyrroline-5-carboxylate. L-Glutamate 5-semialdehyde <=> (S)-1-Pyrroline-5-carboxylate + H2O (R03314). Non-enzymatic.
4. (S)-1-Pyrroline-5-carboxylate <=> L-Proline. L-Proline + NADP+ <=> (S)-1-Pyrroline-5-carboxylate + NADPH + H+ (R01251, EC 1.5.1.2). Catalysed by pyrroline-5-carboxylate reductase: I6G90_18650.

[Reaction sequence 2]
1. L-Proline => (S)-1-Pyrroline-5-carboxylate. L-Proline + Quinone <=> (S)-1-Pyrroline-5-carboxylate + Hydroquinone (R01253, EC 1.5.5.2). Catalysed by RHH-type transcriptional regulator, proline utilization regulon repressor / proline dehydrogenase / delta 1-pyrroline-5-carboxylate dehydrogenase: putA (I6G90_20260).
2. (S)-1-Pyrroline-5-carboxylate <=> L-Glutamate 5-semialdehyde. L-Glutamate 5-semialdehyde <=> (S)-1-Pyrroline-5-carboxylate + H2O (R03314). Non-enzymatic.
3. L-Glutamate 5-semialdehyde => L-Glutamate. L-Glutamate 5-semialdehyde + NADP+ + H2O <=> L-Glutamate + NADPH + H+ (R13148, EC 1.2.1.88). Catalysed by RHH-type transcriptional regulator, proline utilization regulon repressor / proline dehydrogenase / delta 1-pyrroline-5-carboxylate dehydrogenase: putA.

[Reaction sequence 3 (genes listed for only part of it)]
1. L-Arginine => N2-Succinyl-L-arginine. Succinyl-CoA + L-Arginine <=> CoA + N2-Succinyl-L-arginine (R00832, EC 2.3.1.109). Catalysed by arginine N-succinyltransferase: astA (I6G90_10575).
2. N2-Succinyl-L-arginine => N2-Succinyl-L-ornithine. N2-Succinyl-L-arginine + 2 H2O <=> N2-Succinyl-L-ornithine + CO2 + 2 Ammonia (R04189, EC 3.5.3.23). Catalysed by succinylarginine dihydrolase: astB (I6G90_10240).
3. N2-Succinyl-L-ornithine => N-Succinyl-L-glutamate 5-semialdehyde. Reaction R04217. No gene is listed for this step.
4. N-Succinyl-L-glutamate 5-semialdehyde => N-Succinyl-L-glutamate. N-Succinyl-L-glutamate 5-semialdehyde + NAD+ + H2O <=> N-Succinyl-L-glutamate + NADH + H+ (R05049, EC 1.2.1.71). Catalysed by succinylglutamic semialdehyde dehydrogenase: astD (I6G90_10570).
5. N-Succinyl-L-glutamate => L-Glutamate. N-Succinyl-L-glutamate + H2O <=> L-Glutamate + Succinate (R00411, EC 3.5.1.96). Catalysed by succinylglutamate desuccinylase: astE (I6G90_08685).

[Reaction sequence 4 (genes listed for only part of it)]
1. L-Arginine => Agmatine. L-Arginine <=> Agmatine + CO2 (R00566, EC 4.1.1.19). Catalysed by arginine decarboxylase: speA (I6G90_08875).
2. Agmatine => Putrescine. Reaction R01157. No gene is listed for this step.
3. New starting compound: S-Adenosyl-L-methionine => S-Adenosylmethioninamine. Reaction R00178. No gene is listed for this step.
4. S-Adenosylmethioninamine + Putrescine => Spermidine. S-Adenosylmethioninamine + Putrescine <=> 5'-Methylthioadenosine + Spermidine (R01920, EC 2.5.1.16). Catalysed by spermidine synthase: I6G90_14965.

[Further reactions]
  gamma-L-Glutamylputrescine => gamma-Glutamyl-gamma-aminobutyraldehyde. gamma-L-Glutamylputrescine + H2O + Oxygen <=> gamma-Glutamyl-gamma-aminobutyraldehyde + Ammonia + Hydrogen peroxide (R07415, EC 1.4.3.-). Catalysed by gamma-glutamylputrescine oxidase: I6G90_00735, I6G90_20295.
  (S)-1-Pyrroline-5-carboxylate <=> L-Proline. L-Proline + NAD+ <=> (S)-1-Pyrroline-5-carboxylate + NADH + H+ (R01248, EC 1.5.1.2). Catalysed by pyrroline-5-carboxylate reductase: I6G90_18650.
  L-Ornithine => Putrescine. L-Ornithine <=> Putrescine + CO2 (R00670, EC 4.1.1.17). Catalysed by ornithine decarboxylase: I6G90_00315.
  4-Guanidinobutanamide => 4-Guanidinobutanoate. 4-Guanidinobutanamide + H2O <=> 4-Guanidinobutanoate + Ammonia (R03180, EC 3.5.1.4). Catalysed by amidase: I6G90_12025.
  4-Guanidinobutanal => 4-Guanidinobutanoate. 4-Guanidinobutanal + NAD+ + H2O <=> 4-Guanidinobutanoate + NADH + H+ (R03177, EC 1.2.1.54). Catalysed by 4-guanidinobutyraldehyde dehydrogenase / NAD-dependent aldehyde dehydrogenase: I6G90_16870.
  Agmatine => N-Carbamoylputrescine. Agmatine + H2O <=> N-Carbamoylputrescine + Ammonia (R01416, EC 3.5.3.12). Catalysed by agmatine deiminase: aguA (I6G90_12030), I6G90_13630.
  4-Aminobutyraldehyde => 4-Aminobutanoate. 4-Aminobutyraldehyde + NAD+ + H2O <=> 4-Aminobutanoate + NADH + H+ (R02549, EC 1.2.1.19, 1.2.1.-). Catalysed by aminobutyraldehyde dehydrogenase: I6G90_03690; 4-guanidinobutyraldehyde dehydrogenase / NAD-dependent aldehyde dehydrogenase: I6G90_16870.
  Putrescine => 4-Aminobutyraldehyde. Putrescine + Pyruvate <=> 4-Aminobutyraldehyde + L-Alanine (R08714, EC 2.6.1.113). Catalysed by putrescine---pyruvate transaminase: I6G90_15095.
  Spermidine => 4-Aminobutyraldehyde. Spermidine + Oxygen + H2O <=> 1,3-Diaminopropane + 4-Aminobutyraldehyde + Hydrogen peroxide (R01914, EC 1.5.99.6). Catalysed by spermidine dehydrogenase: I6G90_08425.
  Spermidine => 4-Aminobutyraldehyde. Spermidine + Acceptor + H2O <=> 1,3-Diaminopropane + 4-Aminobutyraldehyde + Reduced acceptor (R01915, EC 1.5.99.6). Catalysed by spermidine dehydrogenase: I6G90_08425.
  Creatinine => N-Methylhydantoin. Creatinine + H2O <=> N-Methylhydantoin + Ammonia (R02922, EC 3.5.4.21). Catalysed by cytosine/creatinine deaminase: I6G90_16080.
  L-Glutamate 5-semialdehyde => L-Glutamate. L-Glutamate 5-semialdehyde + NAD+ + H2O <=> L-Glutamate + NADH + H+ (R00245, EC 1.2.1.88). Catalysed by RHH-type transcriptional regulator, proline utilization regulon repressor / proline dehydrogenase / delta 1-pyrroline-5-carboxylate dehydrogenase: putA.
  (S)-1-Pyrroline-5-carboxylate => L-Glutamate. (S)-1-Pyrroline-5-carboxylate + NAD+ + 2 H2O <=> L-Glutamate + NADH + H+ (R00707, EC 1.2.1.88). Catalysed by RHH-type transcriptional regulator, proline utilization regulon repressor / proline dehydrogenase / delta 1-pyrroline-5-carboxylate dehydrogenase: putA.
  L-1-Pyrroline-3-hydroxy-5-carboxylate => Hydroxyproline. Hydroxyproline + NAD+ <=> L-1-Pyrroline-3-hydroxy-5-carboxylate + NADH + H+ (R03291, EC 1.5.1.2). Catalysed by pyrroline-5-carboxylate reductase: I6G90_18650.
  L-1-Pyrroline-3-hydroxy-5-carboxylate => Hydroxyproline. Hydroxyproline + NADP+ <=> L-1-Pyrroline-3-hydroxy-5-carboxylate + NADPH + H+ (R03293, EC 1.5.1.2). Catalysed by pyrroline-5-carboxylate reductase: I6G90_18650.
  L-4-Hydroxyglutamate semialdehyde => L-erythro-4-Hydroxyglutamate. L-erythro-4-Hydroxyglutamate + NADH + H+ <=> L-4-Hydroxyglutamate semialdehyde + NAD+ + H2O (R05051, EC 1.2.1.88). Catalysed by RHH-type transcriptional regulator, proline utilization regulon repressor / proline dehydrogenase / delta 1-pyrroline-5-carboxylate dehydrogenase: putA.
  L-erythro-4-Hydroxyglutamate => (4R)-4-Hydroxy-2-oxoglutarate. L-erythro-4-Hydroxyglutamate + 2-Oxoglutarate <=> (4R)-4-Hydroxy-2-oxoglutarate + L-Glutamate (R05052, EC 2.6.1.1). Catalysed by aspartate aminotransferase: I6G90_02805.
  L-1-Pyrroline-3-hydroxy-5-carboxylate => L-erythro-4-Hydroxyglutamate. L-1-Pyrroline-3-hydroxy-5-carboxylate + NAD+ + 2 H2O <=> L-erythro-4-Hydroxyglutamate + NADH + H+ (R04444, EC 1.2.1.88). Catalysed by RHH-type transcriptional regulator, proline utilization regulon repressor / proline dehydrogenase / delta 1-pyrroline-5-carboxylate dehydrogenase: putA.
  L-1-Pyrroline-3-hydroxy-5-carboxylate => L-erythro-4-Hydroxyglutamate. L-1-Pyrroline-3-hydroxy-5-carboxylate + NADP+ + 2 H2O <=> L-erythro-4-Hydroxyglutamate + NADPH + H+ (R04445, EC 1.2.1.88). Catalysed by RHH-type transcriptional regulator, proline utilization regulon repressor / proline dehydrogenase / delta 1-pyrroline-5-carboxylate dehydrogenase: putA.

The pathway described above: Arginine and proline metabolism - Aeromonas allosaccharophila
KEGG pathway aall00330
Class: Metabolism > Amino acid metabolism

[Modules complete in this genome]
  Proline biosynthesis, glutamate => proline (M00015)
  Proline degradation, proline => glutamate (M00970)
